# ogfr
Organism: Xenopus tropicalis

Ligands in cell-cell communication lists:
penk: listed by ConnectomeDB2025; inferred from the human pair; PMID 17332915